# Butanoate metabolism - Lolium rigidum (rigid ryegrass)
KEGG pathway lrd00650
Organism: Lolium rigidum (rigid ryegrass) (Eukaryotes > Plants > Monocots > Grass family)
The steps and any description are KEGG's general ones. This genome's genes are matched to them by orthology.
Class: Metabolism > Carbohydrate metabolism

[GABA (gamma-Aminobutyrate) shunt (module M00027, complete in this genome)]
1. L-Glutamate => 4-Aminobutanoate. L-Glutamate <=> 4-Aminobutanoate + CO2 (R00261, EC 4.1.1.15). Catalysed by glutamate decarboxylase: 124677549, 124692522, 124701507, 124704118, 124674525, 124674773, 124697462.
2. 4-Aminobutanoate <=> Succinate semialdehyde. 4-Aminobutanoate + Pyruvate <=> Succinate semialdehyde + L-Alanine (R10178, EC 2.6.1.96). Catalysed by 4-aminobutyrate---pyruvate transaminase: 124672326, 124674217, 124689175.
3. Succinate semialdehyde => Succinate. Succinate semialdehyde + NAD+ + H2O <=> Succinate + NADH + H+ (R00713, EC 1.2.1.24). Catalysed by succinate-semialdehyde dehydrogenase, mitochondrial: 124687068, 124689778.

[Ketone body biosynthesis, acetyl-CoA => acetoacetate/3-hydroxybutyrate/acetone (module M00088, partly present)]
1. Acetyl-CoA <=> Acetoacetyl-CoA. 2 Acetyl-CoA <=> CoA + Acetoacetyl-CoA (R00238, EC 2.3.1.9). Catalysed by acetyl-CoA C-acetyltransferase: 124652828, 124674268, 124661093, 124661114, 124674765.
2. Acetoacetyl-CoA + Acetyl-CoA => (S)-3-Hydroxy-3-methylglutaryl-CoA. (S)-3-Hydroxy-3-methylglutaryl-CoA + CoA <=> Acetyl-CoA + H2O + Acetoacetyl-CoA (R01978, EC 2.3.3.10). Catalysed by hydroxymethylglutaryl-CoA synthase: 124697794, 124701103, 124701252, 124685295.
3. (S)-3-Hydroxy-3-methylglutaryl-CoA => Acetoacetate + Acetyl-CoA. (S)-3-Hydroxy-3-methylglutaryl-CoA <=> Acetyl-CoA + Acetoacetate (R01360, EC 4.1.3.4). Catalysed by hydroxymethylglutaryl-CoA lyase: 124666484, 124651829, 124690528.
4. Acetoacetate <=> (R)-3-Hydroxybutanoate. Reaction R01361. No gene is listed for this step.
5. From the product of step 3: Acetoacetate => Acetone. Reaction R01366. No gene is listed for this step.

[Further reactions]
Pyruvate => (S)-2-Acetolactate. (S)-2-Acetolactate + CO2 <=> 2 Pyruvate (R00226, EC 2.2.1.6). Catalysed by acetolactate synthase I/II/III large subunit: 124659608, 124660586; acetolactate synthase I/III small subunit: 124692632, 124699776.
Butanoic acid => Butanoyl-CoA. ATP + Butanoic acid + CoA <=> AMP + Diphosphate + Butanoyl-CoA (R01176, EC 6.2.1.2). Catalysed by acetate/butyrate---CoA ligase: 124702210, 124702211, 124702227, 124702228.
Crotonoyl-CoA <=> (S)-3-Hydroxybutanoyl-CoA. (S)-3-Hydroxybutanoyl-CoA <=> Crotonoyl-CoA + H2O (R03026, EC 4.2.1.17). Catalysed by enoyl-CoA hydratase: 124681296, 124702337.
(S)-3-Hydroxybutanoyl-CoA <=> Acetoacetyl-CoA. (S)-3-Hydroxybutanoyl-CoA + NADP+ <=> Acetoacetyl-CoA + NADPH + H+ (R01976, EC 1.1.1.157). Catalysed by 3-hydroxybutyryl-CoA dehydrogenase: 124666193, 124680834.
2-Oxoglutarate => 2-Hydroxyglutarate. 2-Hydroxyglutarate + FAD <=> 2-Oxoglutarate + FADH2 (R03534, EC 1.1.99.2). Catalysed by 2-hydroxyglutarate dehydrogenase: 124666855.
4-Hydroxybutanoic acid <=> Succinate semialdehyde. 4-Hydroxybutanoic acid + NADP+ <=> Succinate semialdehyde + H+ + NADPH (R09281, EC 1.1.1.-). Catalysed by glyoxylate/succinic semialdehyde reductase: 124692083, 124665867, 124692410.

[Compounds on the reference map, across all species]
Pyruvate; Acetyl-CoA; L-Glutamate; 2-Oxoglutarate; Succinate; Succinyl-CoA; Fumarate; Methanol; Butanoyl-CoA; Acetoacetate; Acetone; Succinate semialdehyde; Butanoic acid; Acetoacetyl-CoA; 4-Aminobutanoate; (S)-3-Hydroxy-3-methylglutaryl-CoA; (R)-Malate; Diacetyl; (R)-Acetoin; Crotonoyl-CoA; 4-Hydroxybutanoic acid; (R)-3-Hydroxybutanoate; (S)-3-Hydroxybutanoyl-CoA; Maleic acid; Butanal; (S)-Acetoin; Propan-2-ol; Vinylacetyl-CoA; Glutaconyl-1-CoA; Butanoylphosphate; 2-Hydroxyglutarate; (R,R)-Butane-2,3-diol; (S,S)-Butane-2,3-diol; 2-Hydroxyglutaryl-CoA; (R)-3-Hydroxybutanoyl-CoA; (R)-3-((R)-3-Hydroxybutanoyloxy)butanoate; (S)-2-Acetolactate; 1-Butanol; Poly-beta-hydroxybutyrate; 3-Butynoate; 3-Butyn-1-al; 3-Butyn-1-ol; 4-Hydroxybutyryl-CoA; Methyl acetate; meso-2,3-Butanediol; Propane; Butane

[Modules complete in this genome]
GABA (gamma-Aminobutyrate) shunt (M00027)

[Related pathways]
Glycolysis / Gluconeogenesis; Citrate cycle (TCA cycle); Alanine, aspartate and glutamate metabolism; Arginine and proline metabolism; Pyruvate metabolism; Vitamin B6 metabolism
